Organism: Chryseobacterium aquifrigidense. Proteins placed by automatic annotation (unreviewed entries).

Sub-pathway: 5-aminolevulinate from L-glutamyl-tRNA(Glu)
Step 1 of 2: glutamyl-tRNA reductase (EC 1.2.1.70). Genes: hemA (FB551_3451, A0A543EBX5)
  (S)-4-amino-5-oxopentanoate + tRNA(Glu) + NADP(+) = L-glutamyl-tRNA(Glu) + NADPH + H(+) [RHEA:12344]
Step 2 of 2: glutamate-1-semialdehyde 2,1-aminomutase (EC 5.4.3.8). Genes: hemL (FB551_2420, A0A543EM92)
  (S)-4-amino-5-oxopentanoate = 5-aminolevulinate [RHEA:14265]

Sub-pathway: coproporphyrinogen-III from 5-aminolevulinate
Step 1 of 4: porphobilinogen synthase (EC 4.2.1.24). Genes: FB551_2545 (A0A543EMM6)
  2 5-aminolevulinate = porphobilinogen + 2 H2O + H(+) [RHEA:24064]
Step 4 of 4: uroporphyrinogen decarboxylase (EC 4.1.1.37). Genes: hemE (FB551_3448, A0A543EBU8)
  uroporphyrinogen III + 4 H(+) = coproporphyrinogen III + 4 CO2 [RHEA:19865]

Sub-pathway: protoporphyrinogen-IX from coproporphyrinogen-III (AdoMet route)
Step 1 of 1: coproporphyrinogen dehydrogenase (EC 1.3.98.3). Genes: FB551_0526 (A0A543EH73)
  coproporphyrinogen III + 2 S-adenosyl-L-methionine = protoporphyrinogen IX + 2 5'-deoxyadenosine + 2 L-methionine + 2 CO2 [RHEA:15425]

Sub-pathway: protoporphyrin-IX from protoporphyrinogen-IX
Step 1 of 1. Genes: FB551_0370 (A0A543EGK5)
  protoporphyrinogen IX + 3 A = protoporphyrin IX + 3 AH2 [RHEA:62000]

Pathway: protoporphyrin-IX biosynthesis (porphyrin-containing compound metabolism) in Chryseobacterium aquifrigidense.
